Organism: Fuerstiella marisgermanici. Proteins placed by automatic annotation (unreviewed entries).

Sub-pathway: CoA from (R)-pantothenate
Step 1 of 5: pantothenate kinase (EC 2.7.1.33). Genes: coaX (Fuma_00188, A0A1P8W977)
  (R)-pantothenate + ATP = (R)-4'-phosphopantothenate + ADP + H(+) [RHEA:16373]
Step 4 of 5: pantetheine-phosphate adenylyltransferase (EC 2.7.7.3). Genes: coaD (Fuma_00993, A0A1P8WBH0)
  (R)-4'-phosphopantetheine + ATP + H(+) = 3'-dephospho-CoA + diphosphate [RHEA:19801]
Step 5 of 5: dephospho-CoA kinase (EC 2.7.1.24). Genes: coaE (Fuma_00608, A0A1P8WAF9)
  3'-dephospho-CoA + ATP = ADP + CoA + H(+) [RHEA:18245]

Pathway: coenzyme A biosynthesis (cofactor biosynthesis) in Fuerstiella marisgermanici.
